# Aminobenzoate degradation - Parasedimentitalea marina
KEGG pathway sedi00627
Organism: Parasedimentitalea marina (Prokaryotes > Bacteria > Alphaproteobacteria > Parasedimentitalea)
Derived from the reference map by orthology, which does not show that the pathway is active here.
Class: Metabolism > Xenobiotics biodegradation and metabolism

[Reactions]
* Anthranilate => Anthraniloyl-CoA. ATP + Anthranilate + CoA <=> AMP + Diphosphate + Anthraniloyl-CoA (R00982, EC 6.2.1.32). Catalysed by 2-aminobenzoate-CoA ligase: EBB79_22715.
* Anthraniloyl-CoA => 2-Amino-5-oxocyclohex-1-enecarbonyl-CoA. Anthraniloyl-CoA + Oxygen + 2 NADH + 2 H+ <=> 2-Amino-5-oxocyclohex-1-enecarbonyl-CoA + H2O + 2 NAD+ (R03998, EC 1.14.13.40). Catalysed by anthraniloyl-CoA monooxygenase: EBB79_22690.
* Anthraniloyl-CoA => 2-Amino-5-oxocyclohex-1-enecarbonyl-CoA. Anthraniloyl-CoA + Oxygen + 2 NADPH + 2 H+ <=> 2-Amino-5-oxocyclohex-1-enecarbonyl-CoA + H2O + 2 NADP+ (R03999, EC 1.14.13.40). Catalysed by anthraniloyl-CoA monooxygenase: EBB79_22690.
* 4-Hydroxybenzoate => 4-Hydroxybenzoyl-CoA. ATP + 4-Hydroxybenzoate + CoA <=> AMP + Diphosphate + 4-Hydroxybenzoyl-CoA (R01300, EC 6.2.1.27). Catalysed by 4-hydroxybenzoate-CoA ligase: EBB79_19940.
* Benzoate => Benzoyl-CoA. ATP + Benzoate + CoA <=> AMP + Diphosphate + Benzoyl-CoA (R01422, EC 6.2.1.25). Catalysed by 4-hydroxybenzoate-CoA ligase: EBB79_19940.
* 3,4-Dihydroxybenzoate => 4-Carboxy-2-hydroxymuconate semialdehyde. 3,4-Dihydroxybenzoate + Oxygen <=> 4-Carboxy-2-hydroxymuconate semialdehyde (R01632, EC 1.13.11.8). Catalysed by protocatechuate 4,5-dioxygenase, alpha chain: EBB79_03595; protocatechuate 4,5-dioxygenase, beta chain: EBB79_03600, EBB79_22515.
* Phenol => 4-Hydroxybenzoate. 4-Hydroxybenzoate <=> Phenol + CO2 (R01238, EC 4.1.1.61). Catalysed by flavin prenyltransferase: EBB79_05850.
* Benzonitrile => Benzamide. Benzonitrile + H2O <=> Benzamide (R05596, EC 4.2.1.84). Catalysed by nitrile hydratase subunit alpha: nthA (EBB79_15465); nitrile hydratase subunit beta: nthB (EBB79_15460).
* Benzamide => Benzoate. Benzamide + H2O <=> Benzoate + Ammonia (R05590, EC 3.5.1.4). Catalysed by amidase: EBB79_13355.
* 3-O-Methylgallate => 2-Pyrone-4,6-dicarboxylate. 3-O-Methylgallate + Oxygen <=> 2-Pyrone-4,6-dicarboxylate + Methanol (R04280, EC 1.13.11.8). Catalysed by protocatechuate 4,5-dioxygenase, alpha chain: EBB79_03595; protocatechuate 4,5-dioxygenase, beta chain: EBB79_03600, EBB79_22515.
* 2-Pyrone-4,6-dicarboxylate => (1E)-4-Oxobut-1-ene-1,2,4-tricarboxylate. 2-Pyrone-4,6-dicarboxylate + H2O <=> (1E)-4-Oxobut-1-ene-1,2,4-tricarboxylate (R04277, EC 3.1.1.57). Catalysed by 2-pyrone-4,6-dicarboxylate lactonase: EBB79_03590.
* Gallate => (1E)-4-Oxobut-1-ene-1,2,4-tricarboxylate. Gallate + Oxygen <=> (1E)-4-Oxobut-1-ene-1,2,4-tricarboxylate (R09565, EC 1.13.11.8). Catalysed by protocatechuate 4,5-dioxygenase, alpha chain: EBB79_03595; protocatechuate 4,5-dioxygenase, beta chain: EBB79_03600, EBB79_22515.
* 3-O-Methylgallate => 4-Carboxy-2-hydroxy-6-methoxy-6-oxohexa-2,4-dienoate. 3-O-Methylgallate + Oxygen <=> 4-Carboxy-2-hydroxy-6-methoxy-6-oxohexa-2,4-dienoate (R09272, EC 1.13.11.8). Catalysed by protocatechuate 4,5-dioxygenase, alpha chain: EBB79_03595; protocatechuate 4,5-dioxygenase, beta chain: EBB79_03600, EBB79_22515.
* 2-Hydroxy-2-hydropyrone-4,6-dicarboxylate + NAD+ <=> 2-Pyrone-4,6-dicarboxylate + NADH + H+ (R04278, EC 1.1.1.312). Catalysed by 2-hydroxy-4-carboxymuconate semialdehyde hemiacetal dehydrogenase: EBB79_03565.
* 2-Hydroxy-2-hydropyrone-4,6-dicarboxylate + NADP+ <=> 2-Pyrone-4,6-dicarboxylate + NADPH + H+ (R04279, EC 1.1.1.312). Catalysed by 2-hydroxy-4-carboxymuconate semialdehyde hemiacetal dehydrogenase: EBB79_03565.
